Organism: Thermoanaerobacter thermohydrosulfuricus WC1. Proteins placed by automatic annotation (unreviewed entries).

Sub-pathway: glycine from L-threonine
Step 1 of 2: L-threonine 3-dehydrogenase (EC 1.1.1.103). Genes: tdh (TthWC1_1530, M8DFX5)
  L-threonine + NAD(+) = (2S)-2-amino-3-oxobutanoate + NADH + H(+) [RHEA:13161]

Pathway: L-threonine degradation via oxydo-reductase pathway (amino-acid degradation) in Thermoanaerobacter thermohydrosulfuricus WC1.
